EMBL GEMs Novosphingobium capsulatum NBRC 12533: Nitrogen metabolism
Organism: Novosphingobium capsulatum NBRC 12533
10 reactions and 8 genes.
The model file names no subsystems; reactions are grouped by the subsystem or pathway that their identifiers have in BiGG, VMH, KEGG or MetaCyc, so a group may be only a fragment of its pathway.

1. Agmatine deaminase (AGMDA), EC 3.5.3.12
   Agmatine + H2O → H+ + Ammonium + N-Carbamoylputrescine  (cytosol)
   Genes: WP_062784772.1

2. N-carbamoylputrescine amidohydrolase (CBPAH)
   2 H+ + 2 H2O + N-Carbamoylputrescine → Bicarbonate + Ammonium + Putrescine  (cytosol)

3. Allantoinase (ALLTN), EC 3.5.2.5
   Allantoin + H2O → Allantoate + H+  (cytosol)
   Genes: WP_062784354.1

4. GLYCL 2 (GLYCL_2), EC 2.1.2.10
   CO2 + 5,10-Methylenetetrahydrofolate + NADH + Ammonium → Glycine + NAD+ + 5,6,7,8-Tetrahydrofolate  (cytosol)
   Genes: WP_084390738.1

5. Carboxylic acid dissociation (H2CO3D)
   CO2 + H2O ⇌ Carbonic acid  (cytosol)
   Genes: WP_062787747.1 or WP_062787749.1

6. Nitrate reductase (Menaquinol-8) (periplasm) (NO3R2bpp), EC 1.7.99.4
   Menaquinol 8 [cytosol] + Nitrate [periplasm] → Menaquinone 8 [cytosol] + H2O [periplasm] + Nitrite [periplasm]

7. Nitric oxide dioxygenase (NODOx), EC 1.14.12.17
   NADH + 2 Nitric oxide + 2 O2 → H+ + NAD+ + 2 Nitrate  (cytosol)
   Genes: WP_062783345.1

8. Ferredoxin-nitrate reductase (NAR_syn), EC 1.7.7.2
   2 H+ + Nitrate + 2 Reduced ferredoxin → H2O + Nitrite + 2 Oxidized ferredoxin  (cytosol)
   Genes: WP_062788385.1

9. Nitric oxide dioxygenase (NODOy), EC 1.14.12.17
   NADPH + 2 Nitric oxide + 2 O2 → H+ + NADP+ + 2 Nitrate  (cytosol)
   Genes: WP_062783345.1

10. Ureidoglycolate hydrolase (UGLYCH), EC 3.5.3.19
   2 H+ + H2O + (-)-Ureidoglycolate → CO2 + Glyoxylate + 2 Ammonium  (cytosol)
   Genes: WP_084390864.1

Genes: WP_062784772.1, WP_062784354.1, WP_084390738.1, WP_062787747.1, WP_062787749.1, WP_062788385.1, WP_062783345.1, WP_084390864.1